A KEGG organism pathway
Organism: Microcystis aeruginosa (Prokaryotes > Bacteria > Cyanobacteriota > Microcystis)
Projected from a reference pathway through KEGG orthologs, so not all of it need apply to this organism.

Reaction sequence 1:
1. Acetyl-CoA <=> Acetyl phosphate. Acetyl-CoA + Orthophosphate <=> CoA + Acetyl phosphate (R00230, EC 2.3.1.8). Catalysed by phosphate acetyltransferase: MAE_60960.
2. Acetyl phosphate <=> Acetate. ATP + Acetate <=> ADP + Acetyl phosphate (R00315, EC 2.7.2.1). Catalysed by acetate kinase: MAE_02800.

Further reactions:
* L-Cysteate => Taurine. L-Cysteate <=> Taurine + CO2 (R01682, EC 4.1.1.15). Catalysed by glutamate decarboxylase: MAE_41860.
* Taurine => 5-L-Glutamyl-taurine. (5-L-Glutamyl)-peptide + Taurine <=> Peptide + 5-L-Glutamyl-taurine (R01687, EC 2.3.2.2). Catalysed by gamma-glutamyltranspeptidase / glutathione hydrolase: ggt (MAE_14710).
* L-Alanine <=> Pyruvate. L-Alanine + NAD+ + H2O <=> Pyruvate + Ammonia + NADH + H+ (R00396, EC 1.4.1.1). Catalysed by alanine dehydrogenase: MAE_61020.
* 3-Sulfino-L-alanine => Hypotaurine. 3-Sulfino-L-alanine <=> Hypotaurine + CO2 (R02466, EC 4.1.1.15). Catalysed by glutamate decarboxylase: MAE_41860.

The pathway described above: Taurine and hypotaurine metabolism - Microcystis aeruginosa
KEGG pathway mar00430
Class: Metabolism > Metabolism of other amino acids

Modules complete in this genome:
* Phosphate acetyltransferase-acetate kinase pathway, acetyl-CoA => acetate (M00579)
